DTTP biosynthesis in Vespertiliibacter pulmonis

Class: Pyrimidine metabolism. Proteins placed by automatic annotation (unreviewed entries).

Member: thymidylate synthase (EC 2.1.1.45). Genes: thyA (EDC46_0739, A0A3N4W5A0)
  dUMP + (6R)-5,10-methylene-5,6,7,8-tetrahydrofolate = 7,8-dihydrofolate + dTMP [RHEA:12104]
